# Protein homeostasis > ubiquitin-proteasome system > membrane-associated protein degradation > ER-associated protein degradation (ERAD) > substrate extraction

Organism: Lonicera japonica
Source: MapMan bin assignment (PLAZA 5.0)

Protein homeostasis > ubiquitin-proteasome system > membrane-associated protein degradation > ER-associated protein degradation (ERAD) > substrate extraction > substrate-to-CDC48 bridging factor (PUX1) (1):
- Lj7A605T75

Protein homeostasis > ubiquitin-proteasome system > membrane-associated protein degradation > ER-associated protein degradation (ERAD) > substrate extraction > membrane protein retrotranslocase (DFM1) (5):
Lj1C1228T17, Lj2C270G8, Lj4C370T5, Lj8A45T75, Lj8C45T8

Identifier: 19.2.4.2.2
Parent bin: Protein homeostasis > ubiquitin-proteasome system > membrane-associated protein degradation > ER-associated protein degradation (ERAD)
Child terms with annotated genes: Protein homeostasis > ubiquitin-proteasome system > membrane-associated protein degradation > ER-associated protein degradation (ERAD) > substrate extraction > substrate-to-CDC48 bridging factor (PUX1) (1); Protein homeostasis > ubiquitin-proteasome system > membrane-associated protein degradation > ER-associated protein degradation (ERAD) > substrate extraction > membrane protein retrotranslocase (DFM1) (5)
